cuticular wax biosynthesis

Organism: Zostera marina
Source: ZmarinaCyc enzyme list, placed on PMN pathways by enzyme name (computationally predicted pathway/genome database)

Reaction steps:
1. a very-long-chain fatty acyl-CoA + NADPH + H+ => a very-long-chain fatty aldehyde + coenzyme A + NADP+ (EC 1.2.1; RXN-1021)
   no enzyme is linked to this step in the database
2. a very-long-chain fatty aldehyde => an alkane + carbon monoxide (EC 4.1.99.5; RXN-1025)
   enzyme: fatty aldehyde decarbonylase, encoded by Zosma03g16090, Zosma01g38420
3. an alkane => a secondary alcohol (RXN-1022)
   no enzyme is linked to this step in the database
4. a secondary alcohol + an oxidized electron carrier => a ketone + a reduced two electron carrier (EC 1.1.99; RXN-1023)
   no enzyme is linked to this step in the database
5. a very-long-chain fatty acyl-CoA + 2 NADPH + 2 H+ => a very-long-chain fatty alcohol + 2 NADP+ + coenzyme A (EC 1.2.1; RXNQT-4192)
   no enzyme is linked to this step in the database
6. a very-long-chain fatty alcohol + a long-chain fatty acyl-CoA => a wax ester + coenzyme A (EC 2.3.1.75; RXNQT-4193)
   no enzyme is linked to this step in the database

Genes (2): Zosma03g16090, Zosma01g38420

Identifier: PWY-282
Pathway class: Epidermal Structures; Fatty Acid and Lipid Biosynthesis
Linked pathways: a very-long-chain fatty acyl-CoA -> very long chain fatty acid biosynthesis I
Evidence in the reference record: experimental
References: PMID 10330468, 16980563, 18621978, 17905869

Summary (from the reference record of this pathway):
Above-ground epidermal surfaces of vascular plants are covered by a lipophilic layer known as the cuticle. Plant cuticles are composed of cutin (cutin biosynthesis) and cuticular wax. The major components of cuticular wax are very long chain fatty acids (chain length is greater than 18 carbon) and very long chain fatty acid derived aldehydes, alkanes, secondary alcohols, ketones, primary alcohols, and wax esters. The composition of cuticular wax varies among species and even within species in different tissues and at different developmental stages.
